Organism: Olleya namhaensis. Proteins placed by automatic annotation (unreviewed entries).

Member: UDP-3-O-(3-hydroxymyristoyl)glucosamine N-acyltransferase (EC 2.3.1.191). Genes: lpxD (SAMN05443431_107216, A0A1I3RBV0)
  a UDP-3-O-[(3R)-3-hydroxyacyl]-alpha-D-glucosamine + a (3R)-hydroxyacyl-[ACP] = a UDP-2-N,3-O-bis[(3R)-3-hydroxyacyl]-alpha-D-glucosamine + holo-[ACP] + H(+) [RHEA:53836]

Pathway: LPS lipid A biosynthesis (bacterial outer membrane biogenesis) in Olleya namhaensis.
